# Benzoate degradation - Sphingomonas qomolangmaensis
KEGG pathway sqo00362
Organism: Sphingomonas qomolangmaensis (Prokaryotes > Bacteria > Alphaproteobacteria > Sphingomonas)
Derived from the reference map by orthology, which does not show that the pathway is active here.
Class: Metabolism > Xenobiotics biodegradation and metabolism

Reactions:
  Cyclohexane-1-carboxylate => trans-4-Hydroxycyclohexanecarboxylate. Cyclohexane-1-carboxylate + 2 Reduced ferredoxin + Oxygen + 2 H+ <=> trans-4-Hydroxycyclohexanecarboxylate + 2 Oxidized ferredoxin + H2O (R13327, EC 1.14.15.40). Catalysed by 3-phenylpropionate/trans-cinnamate dioxygenase ferredoxin reductase component: NMP03_12425; ferredoxin, 2Fe-2S: NMP03_03190, NMP03_13610.
  3-Hydroxypimeloyl-CoA => 3-Oxopimeloyl-CoA. 3-Hydroxypimeloyl-CoA + NAD+ <=> 3-Oxopimeloyl-CoA + NADH + H+ (R05305, EC 1.1.1.35). Catalysed by 3-hydroxyacyl-CoA dehydrogenase: NMP03_04830.
  Glutaryl-CoA => Crotonoyl-CoA. Glutaryl-CoA + Electron-transferring flavoprotein <=> Crotonoyl-CoA + Reduced electron-transferring flavoprotein + CO2 (R02488, EC 1.3.8.6). Catalysed by glutaryl-CoA dehydrogenase: NMP03_12455.
  Crotonoyl-CoA => (S)-3-Hydroxybutanoyl-CoA. (S)-3-Hydroxybutanoyl-CoA <=> Crotonoyl-CoA + H2O (R03026, EC 4.2.1.17). Catalysed by enoyl-CoA hydratase: NMP03_08085.
  (S)-3-Hydroxybutanoyl-CoA => Acetoacetyl-CoA. (S)-3-Hydroxybutanoyl-CoA + NADP+ <=> Acetoacetyl-CoA + NADPH + H+ (R01976, EC 1.1.1.157). Catalysed by 3-hydroxybutyryl-CoA dehydrogenase: NMP03_10170.
  Acetoacetyl-CoA => Acetyl-CoA. 2 Acetyl-CoA <=> CoA + Acetoacetyl-CoA (R00238, EC 2.3.1.9). Catalysed by acetyl-CoA C-acetyltransferase: NMP03_00520, NMP03_06725, NMP03_09600, NMP03_13000.
